Pathway: Apoptosis - multiple species - Tetraodon nigroviridis (spotted green pufferfish)
KEGG pathway tng04215
Organism: Tetraodon nigroviridis (spotted green pufferfish) (Eukaryotes > Animals > Fishes > other Teleostei)
Genes are placed on KEGG's reference pathway by orthology. The organism may not use every step.
Only part of this genome's gene assignments is listed here.
Class: Cellular Processes > Cell growth and death

Apoptosis is an evolutionarily conserved process used by multicellular organisms to developmentally regulate cell number or to eliminate cells that are potentially detrimental to the organism. The major players are caspases, caspase inhibitors, members of the Bcl-2 family of pro- and anti-apoptotic proteins and adaptors of the Ced-4/APAF-1 type. Mammals, by comparison with Caenorhabditis and Drosophila, exhibit highly complex extrinsic and intrinsic pathways for apoptosis induction. However, recent analyses of whole genome sequences from cnidarians (e.g. Hydra) suggest that the caspase and Bcl-2 families were already highly complex in cnidarians and that Caenorhabditis and Drosophila lost many of the genes involved in apoptosis.

[Interactions and regulation (reference wiring, genes placed by orthology)]
* GSTEN00014459G001 [PMAIP1] inhibits GSTEN00008621G001 [BCL2L1]/GSTEN00014059G001 [BCL2L1]/GSTEN00020506G001 [BCL2L1].
* GSTEN00008621G001 [BCL2L1]/GSTEN00014059G001 [BCL2L1]/GSTEN00020506G001 [BCL2L1] inhibits GSTEN00021995G001 [BAX].
* GSTEN00013445G001 [DIABLO]/GSTEN00030132G001 [DIABLO] inhibits GSTEN00018978G001 [BIRC2_3]/GSTEN00024148G001 [BIRC5]/GSTEN00028102G001 [BIRC5].
* GSTEN00018978G001 [BIRC2_3]/GSTEN00024148G001 [BIRC5]/GSTEN00028102G001 [BIRC5] inhibits GSTEN00020648G001 [CASP9], GSTEN00015090G001 [CASP7]/GSTEN00025416G001 [CASP7]/GSTEN00034975G001 [CASP7] and GSTEN00013715G001 [CASP3].
* GSTEN00020648G001 [CASP9] activates GSTEN00015090G001 [CASP7]/GSTEN00025416G001 [CASP7]/GSTEN00034975G001 [CASP7] and GSTEN00013715G001 [CASP3].
* GSTEN00032214G001 [HTRA2] inhibits GSTEN00018978G001 [BIRC2_3]/GSTEN00024148G001 [BIRC5]/GSTEN00028102G001 [BIRC5].
* GSTEN00000478G001 [SEPT4]/GSTEN00004977G001 [SEPT4]/GSTEN00010662G001 [SEPT4] inhibits GSTEN00018978G001 [BIRC2_3]/GSTEN00024148G001 [BIRC5]/GSTEN00028102G001 [BIRC5].
* GSTEN00018747G001 [CYC] activates GSTEN00020796G001 [APAF1].
* GSTEN00020796G001 [APAF1] activates GSTEN00020648G001 [CASP9].
* GSTEN00031473G001 [CASP8] activates GSTEN00015090G001 [CASP7]/GSTEN00025416G001 [CASP7]/GSTEN00034975G001 [CASP7].
* GSTEN00014434G001 [JNK]/GSTEN00019882G001 [JNK]/GSTEN00030625G001 [JNK] indirectly activates GSTEN00020796G001 [APAF1].
* GSTEN00006467G001 [BIRC7_8] inhibits GSTEN00015090G001 [CASP7]/GSTEN00025416G001 [CASP7]/GSTEN00034975G001 [CASP7].

[Genes]
* GSTEN00020796G001: unnamed protein product [K02084]
* GSTEN00021995G001: unnamed protein product [K02159]
* GSTEN00013715G001: unnamed protein product [K02187; EC 3.4.22.56]
* GSTEN00004880G001: unnamed protein product [K02561]
* GSTEN00034081G001: unnamed protein product [K02583]
* GSTEN00035027G001: unnamed protein product [K02583]
* GSTEN00015334G001: unnamed protein product [K03158]
* GSTEN00015090G001: unnamed protein product [K04397; EC 3.4.22.60]
* GSTEN00025416G001: unnamed protein product [K04397; EC 3.4.22.60]
* GSTEN00034975G001: unnamed protein product [K04397; EC 3.4.22.60]
* GSTEN00031473G001: unnamed protein product [K04398; EC 3.4.22.61]
* GSTEN00020648G001: unnamed protein product [K04399; EC 3.4.22.62]
* GSTEN00014434G001: unnamed protein product [K04440; EC 2.7.11.24]
* GSTEN00019882G001: unnamed protein product [K04440; EC 2.7.11.24]
* GSTEN00030625G001: unnamed protein product [K04440; EC 2.7.11.24]
* GSTEN00008621G001: unnamed protein product [K04570]
* GSTEN00014059G001: unnamed protein product [K04570]
* GSTEN00020506G001: unnamed protein product [K04570]
* GSTEN00021800G001: unnamed protein product [K08334]
* GSTEN00032214G001: unnamed protein product [K08669; EC 3.4.21.108]
* GSTEN00024148G001: unnamed protein product [K08731]
* GSTEN00028102G001: unnamed protein product [K08731]
* GSTEN00018747G001: unnamed protein product [K08738]
* GSTEN00014459G001: unnamed protein product [K10131]
* GSTEN00013445G001: unnamed protein product [K10522]
* GSTEN00030132G001: unnamed protein product [K10522]
* GSTEN00010001G001: unnamed protein product [K10586; EC 2.3.2.23]
* GSTEN00018978G001: unnamed protein product [K16060]
* GSTEN00006467G001: unnamed protein product [K16061]
* GSTEN00000478G001: unnamed protein product [K16943]
* GSTEN00004977G001: unnamed protein product [K16943]
* GSTEN00010662G001: unnamed protein product [K16943]
